Organism: Caenorhabditis elegans

Transport
Chloride ion: Cytosol => Extracellular Space; transporter in Cell Membrane

Function
Isoform a: Voltage-gated chloride channel (PubMed:10567397, PubMed:11078724, PubMed:11231150, PubMed:12163466, PubMed:15684092). Insensitive to depolarizing conditioning voltages, requires low voltages for activation, insensitive to chloride levels and has a mild sensitivity to low pH. Channel gating properties are conferred by the cytoplasmic C-terminus (PubMed:14565992, PubMed:16500974). Plays a role in egg laying by modulating hermaphrodite-specific neurons (HSN) excitability and the ovulatory contractions of gap-junction-coupled gonadal sheath cells (PubMed:11231150, PubMed:24431435). When active, may prevent tubular formation of the excretory canals (PubMed:18049475). Activated during oocyte meiotic maturation and by membrane hyperpolarization and cell swelling (PubMed:11231150, PubMed:14565992). Inhibited by Zn(2+) and to a lesser extent by Cd(2+)(PubMed:11231150).

Enzyme or complex: Chloride channel protein ClC-Ka (Chloride channel protein clh-3, clh-3, UniProt Q7KKH7)